# Peroxisome - Paenibacillus lautus
KEGG pathway plw04146
Organism: Paenibacillus lautus (Prokaryotes > Bacteria > Bacilli > Paenibacillus)
The steps and any description are KEGG's general ones. This genome's genes are matched to them by orthology.
Class: Cellular Processes > Transport and catabolism

Genes:
  D5F53_28245: long-chain fatty acid--CoA ligase [K01897; EC 6.2.1.3]
  D5F53_05275: NADP-dependent isocitrate dehydrogenase [K00031; EC 1.1.1.42]
  D5F53_12035: catalase [K03781; EC 1.11.1.6]
  D5F53_14295: catalase [K03781; EC 1.11.1.6]
  D5F53_31755: catalase [K03781; EC 1.11.1.6]
  D5F53_31860: catalase [K03781; EC 1.11.1.6]
  D5F53_24320: superoxide dismutase family protein [K04565; EC 1.15.1.1]
  D5F53_25285: DUF2935 domain-containing protein [K04564; EC 1.15.1.1]
  D5F53_25355: superoxide dismutase [K04564; EC 1.15.1.1]
